RNA Polymerase I Transcription

Organism: Rattus norvegicus
Source: Reactome R-RNO-73864; GO: transcription by RNA polymerase I (GO:0006360)

Inferred computationally, by protein orthology, from the curated human pathway; names of forms and residue numbers follow that pathway's proteins.

References, PMID: 14969726

Parent pathway: Gene expression (Transcription)
Contains the pathways:
- RNA Polymerase I Promoter Clearance
- RNA Polymerase I Transcription Termination

Genes (sub-pathways included) (69): A0A8I5ZYY0, A0A8I6A7P3, A0A8I6AFW8, A0A8I6AGQ8, A0A8J8XWH8, B5DFB2, Cavin1, Cbx3, Ccnh, Cdk7, Chd3, Chd4, D3ZJ08, D3ZXP3, Ercc2, Ercc3, Ercc6, Gatad2a, Gatad2b, Gtf2h1, Gtf2h2, Gtf2h3, Gtf2h5, H2ab2, H2ac1, H2ac10, H2ac18, H2ac4, H2aj, H2az2, H2bc1, H2bc4, H2bcl1, H3c10, H3f3b, H4c2, Hdac1, Hdac2, Hist1h2ai, Hist1h2bq, Hist3h2ba, M0RBH0, M0RBQ5, Mapk3, Mbd2, Mbd3, Mnat1, Mta1, Mta2, Mta3, Polr1a, Polr1b, Polr1e, Polr1f, Polr1g, Polr1h, Polr2e, Polr2f, Polr2h, Q5RJK9, Rbbp7, Rrn3, Taf1a, Taf1b, Taf1c, Taf1d, Tbp, Ttf1, Ubtf